EMBL GEMs Labrenzia aggregata RMAR6 6: Other Amino Acid Metabolism
Organism: Labrenzia aggregata RMAR6 6
4 reactions and 6 genes.
The model file names no subsystems; reactions are grouped by the subsystem or pathway that their identifiers have in BiGG, VMH, KEGG or MetaCyc, so a group may be only a fragment of its pathway.

- H2O + Acetamide -> Acetate + Ammonium in the cytosol. Amidase (EC 3.5.1.4), encoded by WP_023001365.1.
- Choline + NAD+ -> Betaine aldehyde + H+ + NADH in the cytosol. Choline dehydrogenase (EC 1.1.1.1), encoded by WP_023003100.1 or WP_077290823.1 or WP_077290908.1.
- D-Alanine + H2O + O2 -> Hydrogen peroxide + Ammonium + Pyruvate in the cytosol. D amino acid oxidase (EC 1.4.3.3), encoded by WP_077290678.1.
- L-Alanine + Reduced glutathione -> Cys-Gly + 5 L Glutamyl L alanine in the cytosol. G glutamyltransferase (EC 2.3.2.2), encoded by WP_077291272.1.